A KEGG organism pathway
Organism: Caloranaerobacter azorensis (Prokaryotes > Bacteria > other Bacillota > Caloranaerobacter)
Genes are placed on KEGG's reference pathway by orthology. The organism may not use every step.

## Reactions
  L-Tryptophan => Indole. L-Tryptophan + H2O <=> Indole + Pyruvate + Ammonia (R00673, EC 4.1.99.1). Catalysed by tryptophanase: G3A45_06025.
  Indole-3-acetaldehyde => Indole-3-acetate. Indole-3-acetaldehyde + NAD+ + H2O <=> Indole-3-acetate + NADH + H+ (R02678, EC 1.2.1.3). Catalysed by aldehyde dehydrogenase (NAD+): G3A45_08030.
  2-Oxoadipate => Glutaryl-CoA. 2-Oxoadipate + CoA + NAD+ <=> Glutaryl-CoA + CO2 + NADH + H+ (R01933, EC 1.2.1.-). Catalysed by dihydrolipoyl dehydrogenase: lpdA (G3A45_09850).
  Acetoacetyl-CoA => Acetyl-CoA. 2 Acetyl-CoA <=> CoA + Acetoacetyl-CoA (R00238, EC 2.3.1.9). Catalysed by acetyl-CoA C-acetyltransferase: G3A45_12600.
  5-Hydroxyindoleacetaldehyde => 5-Hydroxyindoleacetate. 5-Hydroxyindoleacetaldehyde + NAD+ + H2O <=> 5-Hydroxyindoleacetate + H+ + NADH (R04903, EC 1.2.1.3). Catalysed by aldehyde dehydrogenase (NAD+): G3A45_08030.

The pathway described above: Tryptophan metabolism - Caloranaerobacter azorensis
KEGG pathway cazo00380
Class: Metabolism > Amino acid metabolism
